Jcr4S06462.20 targets
Jatropha curcas, PlantRegMap

Method: promoter scan with the factor's binding motif, no further support

Genes with the motif in their promoter (652):
Jcr4S00002.30 Jcr4S00002.400 Jcr4S00002.490 Jcr4S00004.450 Jcr4S00005.160 Jcr4S00006.250 Jcr4S00021.320 Jcr4S00021.40 Jcr4S00022.300 Jcr4S00031.240 Jcr4S00033.50 Jcr4S00038.70 Jcr4S00038.80 Jcr4S00043.70 Jcr4S00053.310 Jcr4S00057.310 Jcr4S00061.90 Jcr4S00063.140 Jcr4S00066.10 Jcr4S00075.50 Jcr4S00077.170 Jcr4S00080.60 Jcr4S00086.10 Jcr4S00090.130 Jcr4S00093.40
Jcr4S00096.220 Jcr4S00098.130 Jcr4S00099.60 Jcr4S00102.10 Jcr4S00106.130 Jcr4S00106.60 Jcr4S00108.250 Jcr4S00117.80 Jcr4S00126.40 Jcr4S00126.90 Jcr4S00131.140 Jcr4S00148.100 Jcr4S00155.100 Jcr4S00170.80 Jcr4S00173.30 Jcr4S00174.80 Jcr4S00177.140 Jcr4S00182.110 Jcr4S00191.20 Jcr4S00197.150 Jcr4S00197.30 Jcr4S00203.10 Jcr4S00206.60 Jcr4S00208.300 Jcr4S00208.310
Jcr4S00211.20 Jcr4S00220.60 Jcr4S00224.90 Jcr4S00225.100 Jcr4S00226.170 Jcr4S00241.100 Jcr4S00252.90 Jcr4S00253.140 Jcr4S00261.30 Jcr4S00266.100 Jcr4S00269.170 Jcr4S00277.80 Jcr4S00283.90 Jcr4S00295.160 Jcr4S00295.170 Jcr4S00297.100 Jcr4S00304.30 Jcr4S00304.40 Jcr4S00312.80 Jcr4S00313.100 Jcr4S00313.50 Jcr4S00314.100 Jcr4S00332.40 Jcr4S00366.20 Jcr4S00366.50
Jcr4S00367.120 Jcr4S00370.40 Jcr4S00381.100 Jcr4S00385.130 Jcr4S00401.90 Jcr4S00402.60 Jcr4S00418.40 Jcr4S00418.60 Jcr4S00425.50 Jcr4S00459.120 Jcr4S00478.20 Jcr4S00481.30 Jcr4S00481.80 Jcr4S00503.20 Jcr4S00555.40 Jcr4S00572.70 Jcr4S00576.30 Jcr4S00577.90 Jcr4S00584.110 Jcr4S00584.70 Jcr4S00615.70 Jcr4S00616.120 Jcr4S00616.60 Jcr4S00649.30 Jcr4S00661.60
Jcr4S00666.20 Jcr4S00672.110 Jcr4S00703.20 Jcr4S00703.30 Jcr4S00715.10 Jcr4S00730.90 Jcr4S00750.70 Jcr4S00766.10 Jcr4S00771.10 Jcr4S00776.10 Jcr4S00782.30 Jcr4S00796.40 Jcr4S00796.50 Jcr4S00836.100 Jcr4S00837.10 Jcr4S00842.10 Jcr4S00849.10 Jcr4S00854.30 Jcr4S00862.70 Jcr4S00874.50 Jcr4S00907.60 Jcr4S00938.70 Jcr4S00939.30 Jcr4S00945.40 Jcr4S00946.10
Jcr4S00955.30 Jcr4S00977.70 Jcr4S00981.30 Jcr4S01038.110 Jcr4S01088.20 Jcr4S01118.10 Jcr4S01122.10 Jcr4S01134.30 Jcr4S01152.30 Jcr4S01157.10 Jcr4S01187.20 Jcr4S01203.70 Jcr4S01214.20 Jcr4S01214.30 Jcr4S01214.50 Jcr4S01214.60 Jcr4S01232.30 Jcr4S01237.40 Jcr4S01251.20 Jcr4S01251.30 Jcr4S01261.30 Jcr4S01274.50 Jcr4S01274.60 Jcr4S01285.140 Jcr4S01288.30
Jcr4S01302.70 Jcr4S01306.50 Jcr4S01352.90 Jcr4S01355.60 Jcr4S01363.40 Jcr4S01404.60 Jcr4S01459.10 Jcr4S01475.30 Jcr4S01502.50 Jcr4S01508.30 Jcr4S01509.70 Jcr4S01547.30 Jcr4S01567.80 Jcr4S01573.100 Jcr4S01590.100 Jcr4S01590.120 Jcr4S01620.10 Jcr4S01644.60 Jcr4S01655.10 Jcr4S01666.80 Jcr4S01707.20 Jcr4S01743.60 Jcr4S01762.50 Jcr4S01763.50 Jcr4S01763.60
Jcr4S01767.30 Jcr4S01782.60 Jcr4S01782.70 Jcr4S01788.40 Jcr4S01789.10 Jcr4S01820.40 Jcr4S01850.70 Jcr4S01858.20 Jcr4S01866.40 Jcr4S01867.20 Jcr4S01885.10 Jcr4S01894.10 Jcr4S01901.30 Jcr4S01904.20 Jcr4S01906.30 Jcr4S01921.10 Jcr4S01938.40 Jcr4S01942.30 Jcr4S01962.90 Jcr4S01985.60 Jcr4S01994.50 Jcr4S01996.20 Jcr4S02001.40 Jcr4S02004.20 Jcr4S02030.20
Jcr4S02098.20 Jcr4S02139.40 Jcr4S02148.30 Jcr4S02150.20 Jcr4S02158.10 Jcr4S02165.70 Jcr4S02222.40 Jcr4S02261.30 Jcr4S02283.20 Jcr4S02292.30 Jcr4S02312.30 Jcr4S02327.40 Jcr4S02330.10 Jcr4S02349.40 Jcr4S02358.50 Jcr4S02370.50 Jcr4S02422.30 Jcr4S02446.10 Jcr4S02453.20 Jcr4S02473.10 Jcr4S02530.10 Jcr4S02532.80 Jcr4S02537.40 Jcr4S02545.10 Jcr4S02548.50
Jcr4S02550.30 Jcr4S02550.40 Jcr4S02565.20 Jcr4S02582.20 Jcr4S02619.10 Jcr4S02652.20 Jcr4S02652.70 Jcr4S02669.60 Jcr4S02711.20 Jcr4S02719.40 Jcr4S02722.10 Jcr4S02750.10 Jcr4S02792.20 Jcr4S02802.30 Jcr4S02854.10 Jcr4S02880.50 Jcr4S02881.30 Jcr4S02918.30 Jcr4S02999.50 Jcr4S02999.60 Jcr4S03021.40 Jcr4S03023.50 Jcr4S03029.40 Jcr4S03038.10 Jcr4S03053.10
Jcr4S03062.10 Jcr4S03071.40 Jcr4S03093.10 Jcr4S03135.10 Jcr4S03149.70 Jcr4S03171.50 Jcr4S03186.10 Jcr4S03223.10 Jcr4S03240.50 Jcr4S03245.10 Jcr4S03258.30 Jcr4S03332.20 Jcr4S03335.20 Jcr4S03378.10 Jcr4S03381.20 Jcr4S03386.10 Jcr4S03388.60 Jcr4S03390.20 Jcr4S03393.10 Jcr4S03407.20 Jcr4S03427.10 Jcr4S03447.20 Jcr4S03466.20 Jcr4S03476.30 Jcr4S03491.20
Jcr4S03493.70 Jcr4S03497.20 Jcr4S03585.20 Jcr4S03600.50 Jcr4S03670.30 Jcr4S03689.10 Jcr4S03689.20 Jcr4S03720.30 Jcr4S03723.20 Jcr4S03788.30 Jcr4S03790.40 Jcr4S03840.20 Jcr4S03879.20 Jcr4S03897.10 Jcr4S03900.10 Jcr4S03944.50 Jcr4S03983.10 Jcr4S03988.10 Jcr4S03990.10 Jcr4S03999.20 Jcr4S04095.30 Jcr4S04110.20 Jcr4S04144.30 Jcr4S04148.10 Jcr4S04151.10
Jcr4S04156.10 Jcr4S04178.30 Jcr4S04248.40 Jcr4S04262.10 Jcr4S04355.70 Jcr4S04376.40 Jcr4S04401.40 Jcr4S04404.10 Jcr4S04426.50 Jcr4S04432.20 Jcr4S04448.10 Jcr4S04450.10 Jcr4S04595.10 Jcr4S04625.40 Jcr4S04655.30 Jcr4S04670.20 Jcr4S04724.20 Jcr4S04727.40 Jcr4S04760.10 Jcr4S04785.10 Jcr4S04844.10 Jcr4S04902.50 Jcr4S04907.40 Jcr4S04946.20 Jcr4S04947.10
Jcr4S05038.10 Jcr4S05038.20 Jcr4S05081.10 Jcr4S05111.30 Jcr4S05114.30 Jcr4S05146.20 Jcr4S05186.20 Jcr4S05283.50 Jcr4S05312.20 Jcr4S05331.10 Jcr4S05382.20 Jcr4S05401.10 Jcr4S05404.40 Jcr4S05419.20 Jcr4S05419.30 Jcr4S05450.40 Jcr4S05490.20 Jcr4S05510.10 Jcr4S05515.20 Jcr4S05588.30 Jcr4S05593.40 Jcr4S05620.10 Jcr4S05645.20 Jcr4S05811.20 Jcr4S05821.20
Jcr4S05930.20 Jcr4S06042.30 Jcr4S06051.20 Jcr4S06101.20 Jcr4S06116.30 Jcr4S06186.10 Jcr4S06300.20 Jcr4S06304.20 Jcr4S06312.10 Jcr4S06333.30 Jcr4S06453.20 Jcr4S06482.60 Jcr4S06505.10 Jcr4S06509.20 Jcr4S06586.20 Jcr4S06628.30 Jcr4S06629.30 Jcr4S06700.20 Jcr4S06755.20 Jcr4S06790.60 Jcr4S06971.30 Jcr4S06982.20 Jcr4S07047.10 Jcr4S07097.10 Jcr4S07159.10
Jcr4S07242.10 Jcr4S07286.20 Jcr4S07307.30 Jcr4S07316.20 Jcr4S07327.10 Jcr4S07333.10 Jcr4S07384.10 Jcr4S07421.10 Jcr4S07447.20 Jcr4S07487.20 Jcr4S07494.10 Jcr4S07797.10 Jcr4S07993.20 Jcr4S08015.20 Jcr4S08016.20 Jcr4S08020.10 Jcr4S08175.20 Jcr4S08217.20 Jcr4S08271.10 Jcr4S08274.20 Jcr4S08404.10 Jcr4S08441.10 Jcr4S08521.20 Jcr4S08626.10 Jcr4S08628.10
Jcr4S08695.20 Jcr4S08729.20 Jcr4S08858.10 Jcr4S08919.10 Jcr4S09012.10 Jcr4S09061.10 Jcr4S09154.20 Jcr4S09184.20 Jcr4S09198.40 Jcr4S09290.10 Jcr4S09326.30 Jcr4S09343.10 Jcr4S09348.40 Jcr4S09358.20 Jcr4S09408.10 Jcr4S09417.10 Jcr4S09500.10 Jcr4S09584.10 Jcr4S09616.20 Jcr4S09623.10 Jcr4S09658.20 Jcr4S09664.20 Jcr4S09697.10 Jcr4S09731.30 Jcr4S09741.10
Jcr4S09795.10 Jcr4S09802.20 Jcr4S10259.20 Jcr4S10259.30 Jcr4S10437.20 Jcr4S10437.30 Jcr4S10534.10 Jcr4S10541.10 Jcr4S10924.20 Jcr4S11016.10 Jcr4S11021.20 Jcr4S11127.10 Jcr4S11127.20 Jcr4S11136.10 Jcr4S11255.30 Jcr4S11435.10 Jcr4S11435.20 Jcr4S11450.10 Jcr4S11450.20 Jcr4S11523.20 Jcr4S12123.10 Jcr4S12201.10 Jcr4S12233.30 Jcr4S12322.10 Jcr4S12360.10
Jcr4S12494.20 Jcr4S12576.10 Jcr4S12689.10 Jcr4S12738.20 Jcr4S12750.10 Jcr4S12839.30 Jcr4S12843.20 Jcr4S12859.50 Jcr4S12982.20 Jcr4S13064.10 Jcr4S13084.10 Jcr4S13133.20 Jcr4S13185.10 Jcr4S13196.10 Jcr4S13202.20 Jcr4S13211.10 Jcr4S13256.10 Jcr4S13297.20 Jcr4S13323.60 Jcr4S13351.10 Jcr4S13488.30 Jcr4S13516.40 Jcr4S13662.10 Jcr4S13675.10 Jcr4S13689.10
Jcr4S13810.30 Jcr4S13917.30 Jcr4S14046.10 Jcr4S14096.10 Jcr4S14193.10 Jcr4S14279.10 Jcr4S14377.10 Jcr4S14403.10 Jcr4S15071.10 Jcr4S15102.40 Jcr4S15152.10 Jcr4S15272.10 Jcr4S15367.10 Jcr4S15370.20 Jcr4S15381.30 Jcr4S15438.10 Jcr4S15478.10 Jcr4S15516.10 Jcr4S15579.10 Jcr4S15587.10 Jcr4S15591.10 Jcr4S15642.20 Jcr4S15692.10 Jcr4S15792.10 Jcr4S15835.20
Jcr4S15883.10 Jcr4S15895.20 Jcr4S15967.20 Jcr4S15981.20 Jcr4S15982.20 Jcr4S16086.30 Jcr4S16126.60 Jcr4S16231.10 Jcr4S16270.20 Jcr4S16285.20 Jcr4S16362.10 Jcr4S16409.20 Jcr4S16457.30 Jcr4S16481.30 Jcr4S16590.10 Jcr4S16603.10 Jcr4S16724.10 Jcr4S16786.10 Jcr4S16786.20 Jcr4S16800.30 Jcr4S16845.10 Jcr4S16888.10 Jcr4S16987.30 Jcr4S16994.40 Jcr4S16995.30
Jcr4S17045.10 Jcr4S17092.10 Jcr4S17173.50 Jcr4S17281.10 Jcr4S17314.10 Jcr4S17356.10 Jcr4S17379.10 Jcr4S17587.10 Jcr4S17700.10 Jcr4S17749.10 Jcr4S17767.20 Jcr4S17823.20 Jcr4S18311.20 Jcr4S18381.10 Jcr4S18892.10 Jcr4S19257.10 Jcr4S19280.10 Jcr4S19393.10 Jcr4S19393.20 Jcr4S19652.10 Jcr4S19776.10 Jcr4S19789.30 Jcr4S19827.20 Jcr4S20057.20 Jcr4S20074.20
Jcr4S20114.10 Jcr4S20177.10 Jcr4S20300.20 Jcr4S20380.10 Jcr4S20496.20 Jcr4S20507.10 Jcr4S20521.10 Jcr4S20590.10 Jcr4S20615.10 Jcr4S20831.10 Jcr4S20871.10 Jcr4S21010.10 Jcr4S21106.10 Jcr4S21217.20 Jcr4S21344.20 Jcr4S21401.10 Jcr4S21498.10 Jcr4S21911.10 Jcr4S22320.20 Jcr4S22694.10 Jcr4S22791.10 Jcr4S23656.10 Jcr4S23916.10 Jcr4S24221.10 Jcr4S24285.10
Jcr4S25433.10 Jcr4S25527.10 Jcr4S25527.20 Jcr4S25697.10 Jcr4S25948.10 Jcr4S25978.10 Jcr4S25988.20 Jcr4S26377.10 Jcr4S26407.50 Jcr4S26430.20 Jcr4S26566.10 Jcr4S26566.20 Jcr4S26568.10 Jcr4S26600.20 Jcr4S26600.30 Jcr4S26646.10 Jcr4S26972.20 Jcr4S26984.20 Jcr4S27124.30 Jcr4S27747.10 Jcr4S27802.10 Jcr4S27845.20 Jcr4S27935.10 Jcr4S28164.10 Jcr4S28582.10
Jcr4S28631.20 Jcr4U28767.10 Jcr4U28966.20 Jcr4U28991.10 Jcr4U29000.30 Jcr4U29046.40 Jcr4U29201.10 Jcr4U29208.20 Jcr4U29226.30 Jcr4U29232.10 Jcr4U29301.10 Jcr4U29681.10 Jcr4U29707.10 Jcr4U29711.10 Jcr4U29790.10 Jcr4U29863.10 Jcr4U29915.10 Jcr4U29919.10 Jcr4U30425.10 Jcr4U30482.20 Jcr4U30616.10 Jcr4U30760.10 Jcr4U30767.10 Jcr4U30807.10 Jcr4U30885.10
Jcr4U30891.20 Jcr4U30899.10 Jcr4U30944.20 Jcr4U31023.10 Jcr4U31032.10 Jcr4U31048.20 Jcr4U31140.10 Jcr4U31197.20 Jcr4U31240.20 Jcr4U31312.10 Jcr4U31319.20 Jcr4U31366.10 Jcr4U31451.10 Jcr4U31761.10 Jcr4U32205.10 Jcr4U32489.10 Jcr4U33257.20 Jcr4U34732.10 Jcr4U35266.20 Jcr4U35497.10 Jcr4U35635.10 Jcr4U36913.10 Jcr4U36956.10 Jcr4U37907.10 Jcr4U37924.10
Jcr4U38811.10 Jcr4U38951.10
